Organism: Calamus simplicifolius
Source: MapMan bin assignment (PLAZA 5.0)

Genes assigned to this bin (1):
- CALSI_Maker00036559

MapMan bin: Cell cycle organisation > mitosis and meiosis > chromosome segregation > kinetochore proteins > NDC80 outer kinetochore complex > component NDC80
Identifier: 13.3.2.3.2.1
Parent bin: Cell cycle organisation > mitosis and meiosis > chromosome segregation > kinetochore proteins > NDC80 outer kinetochore complex
